Disease: sarcosinemia
Species: Mus musculus
Database: Rat Genome Database disease ontology annotations
Description: An amino acid metabolic disorder characterized by increased concentrations of sarcosine in plasma and urine that has material basis in homozygous or compound heterozygous mutation in the SARDH gene on chromosome 9q34.2.
Identifier: DOID:0112307
Synonyms: deficiency of sarcosin dehydrogenase complex; deficiency of sarcosine dehydrogenase complex; demethylation defect of N-methylglycine; hypersarcosinemia; SARCOS; SARCOSINE DEHYDROGENASE COMPLEX DEFICIENCY
Parent terms: is a autosomal recessive disease; is a mitochondrial metabolism disease; is a amino acid metabolic disorder
Evidence codes: ISO sequence orthology

Genes annotated directly (1):
- Sardh (sarcosine dehydrogenase): ISO from CTD; ISO from OMIM; ISO from ClinVar PMID:25741868
